Type II secretion/Type IV pili in Symbiobacterium thermophilum IAM 14863

Genome GCF_000009905.1 (Clostridia); 2 of 27 orthologous groups present.

- GspO, Type II secretion system/type IV prepilin peptidase GspO/PulO/PilD (COG1989): STH_RS09800 (WP_011196078.1, 214 aa)
- PilF, Type IV pilus assembly pilotin PilF, contains TPR repeats (COG3063): STH_RS04805 (WP_043713419.1, 307 aa), STH_RS19730 (WP_043713957.1, 602 aa)
Not found in this genome: EpsS (COG6003), FimT (COG4970), GspC (COG3031), GspD (COG1450), GspE (COG2804), GspF (COG1459), GspL (COG4972), GspM (COG3166), GspN (COG6001), GspO (COG2165), GspS (COG6002), ComE (COG4796), PulJ (COG4795), PilO (COG3167), FimV (COG3170), PilA (COG4969), PilE (COG4968), PilJ (COG6004), PilT (COG2805), PilV (COG4967), PilW (COG4966), PilX (COG4726), PilY1 (COG3419), PilX2 (COG6006), PilY2 (COG6005)
